Organism: Micromonospora cremea. Proteins placed by automatic annotation (unreviewed entries).

Other members. Genes: SAMN04489832_4954 (A0A1N6A536)

Pathway: phytoene biosynthesis (carotenoid biosynthesis) in Micromonospora cremea.
